EMBL GEMs Weissella ceti WS105: Methionine Metabolism
Organism: Weissella ceti WS105
14 reactions and 4 genes.
The model file names no subsystems; reactions are grouped by the subsystem or pathway that their identifiers have in BiGG, VMH, KEGG or MetaCyc, so a group may be only a fragment of its pathway.

1. S-adenosylhomocysteine nucleosidase (AHCYSNS), EC 3.2.2.9
   S-Adenosyl-L-homocysteine + H2O → Adenine + S-Ribosyl-L-homocysteine  (cytosol)
   Genes: WP_009495753.1

2. Homoserine O trans acetylase (HSERTA), EC 2.3.1.31
   Acetyl-CoA + L-Homoserine ⇌ Coenzyme A + O Acetyl L homoserine  (cytosol)

3. O acetylhomoserine  thiol  lyase (AHSERL2), EC 2.5.1.49
   Hydrogen sulfide + O Acetyl L homoserine → Acetate + H+ + L-Homocysteine  (cytosol)
   Genes: WP_009765386.1

4. Metb1 (METB1), EC 2.5.1.48
   L-Cysteine + O Acetyl L homoserine → Acetate + L-Cystathionine + H+  (cytosol)
   Genes: WP_009765386.1

5. Cystathionine g lyase (CYSTGL), EC 4.4.1.1
   L-Cystathionine + H2O → 2-Oxobutanoate + L-Cysteine + Ammonium  (cytosol)

6. O-succinylhomoserine lyase (L-cysteine) (SHSL1), EC 2.5.1.48
   L-Cysteine + O-Succinyl-L-homoserine → L-Cystathionine + H+ + Succinate  (cytosol)
   Genes: WP_009765386.1

7. Homoserine O-succinyltransferase (HSST), EC 2.3.1.46
   L-Homoserine + Succinyl-CoA → Coenzyme A + O-Succinyl-L-homoserine  (cytosol)

8. O-succinylhomoserine lyase (H2S) (SHSL2r), EC 2.5.1.48
   Hydrogen sulfide + O-Succinyl-L-homoserine → H+ + L-Homocysteine + Succinate  (cytosol)
   Genes: WP_009765386.1

9. O succinylhomoserine lyase  elimination   reversible (SHSL4r), EC 4.2.99.9
   H2O + O-Succinyl-L-homoserine → 2-Oxobutanoate + H+ + Ammonium + Succinate  (cytosol)
   Genes: WP_009765386.1

10. Methionine adenosyltransferase (METAT), EC 2.5.1.6
   ATP + H2O + L-Methionine → S-Adenosyl-L-methionine + Phosphate + Diphosphate  (cytosol)
   Genes: WP_009495719.1

11. Methionine oxidation (spontaneous) (METOX1s)
   Hydrogen peroxide + L-Methionine → H2O + L-Methionine Sulfoxide  (cytosol)
   Genes: none (spontaneous)

12. L-methionine-S-oxide reductase (METSOXR1), EC 1.8.4.14
   L-Methionine Sulfoxide + Reduced thioredoxin → H2O + L-Methionine + Oxidized thioredoxin  (cytosol)
   Genes: WP_009764996.1

13. Methionine oxidation 2 (spontaneous) (METOX2s)
   Hydrogen peroxide + L-Methionine → H2O + L-methionine-R-sulfoxide  (cytosol)
   Genes: none (spontaneous)

14. L-methionine-R-sulfoxide reductase (METSOXR2), EC 1.8.4.14
   L-methionine-R-sulfoxide + Reduced thioredoxin → H2O + L-Methionine + Oxidized thioredoxin  (cytosol)
   Genes: WP_009764996.1